# Phenylalanine metabolism - Elizabethkingia bruuniana
KEGG pathway egm00360
Organism: Elizabethkingia bruuniana (Prokaryotes > Bacteria > Bacteroidota > Elizabethkingia)
Genes are placed on KEGG's reference pathway by orthology. The organism may not use every step.
Class: Metabolism > Amino acid metabolism

[Phenylacetate degradation, phenylaxetate => acetyl-CoA/succinyl-CoA (module M00878, partly present)]
1) Phenylacetic acid => Phenylacetyl-CoA. ATP + Phenylacetic acid + CoA <=> AMP + Diphosphate + Phenylacetyl-CoA (R02539, EC 6.2.1.30). Catalysed by phenylacetate-CoA ligase: AYC65_20390.
2) Phenylacetyl-CoA => 2-(1,2-Epoxy-1,2-dihydrophenyl)acetyl-CoA. Phenylacetyl-CoA + Oxygen + NADPH + H+ <=> 2-(1,2-Epoxy-1,2-dihydrophenyl)acetyl-CoA + H2O + NADP+ (R09838, EC 1.14.13.149). Catalysed by ring-1,2-phenylacetyl-CoA epoxidase subunit PaaA: paaA (AYC65_20405); ring-1,2-phenylacetyl-CoA epoxidase subunit PaaB: paaB (AYC65_20410); ring-1,2-phenylacetyl-CoA epoxidase subunit PaaC: AYC65_20415; ring-1,2-phenylacetyl-CoA epoxidase subunit PaaD: AYC65_20425; ring-1,2-phenylacetyl-CoA epoxidase subunit PaaE: AYC65_07050, AYC65_20395.
3) 2-(1,2-Epoxy-1,2-dihydrophenyl)acetyl-CoA <=> 2-Oxepin-2(3H)-ylideneacetyl-CoA (R09837, EC 5.3.3.18). Catalysed by 2-(1,2-epoxy-1,2-dihydrophenyl)acetyl-CoA isomerase: AYC65_20430.
4) 2-Oxepin-2(3H)-ylideneacetyl-CoA => 3-Oxo-5,6-dehydrosuberyl-CoA semialdehyde. 2-Oxepin-2(3H)-ylideneacetyl-CoA + H2O <=> 3-Oxo-5,6-dehydrosuberyl-CoA semialdehyde (R09836, EC 3.3.2.12). Catalysed by oxepin-CoA hydrolase / 3-oxo-5,6-dehydrosuberyl-CoA semialdehyde dehydrogenase: AYC65_20460.
5) 3-Oxo-5,6-dehydrosuberyl-CoA semialdehyde => 3-Oxo-5,6-dehydrosuberyl-CoA. 3-Oxo-5,6-dehydrosuberyl-CoA semialdehyde + NADP+ + H2O <=> 3-Oxo-5,6-dehydrosuberyl-CoA + NADPH + H+ (R09820, EC 1.2.1.91). Catalysed by oxepin-CoA hydrolase / 3-oxo-5,6-dehydrosuberyl-CoA semialdehyde dehydrogenase: AYC65_20460.
6) 3-Oxo-5,6-dehydrosuberyl-CoA => 5-Carboxy-2-pentenoyl-CoA. 3-Oxo-5,6-dehydrosuberyl-CoA + CoA <=> 5-Carboxy-2-pentenoyl-CoA + Acetyl-CoA (R09839, EC 2.3.1.223). Catalysed by 2-(1,2-epoxy-1,2-dihydrophenyl)acetyl-CoA isomerase: AYC65_20430.
7) 5-Carboxy-2-pentenoyl-CoA => (3S)-3-Hydroxyadipyl-CoA. Reaction R06942. No gene is listed for this step.
8) (3S)-3-Hydroxyadipyl-CoA => 3-Oxoadipyl-CoA. (3S)-3-Hydroxyadipyl-CoA + NAD+ <=> 3-Oxoadipyl-CoA + NADH + H+ (R06941, EC 1.1.1.157). Catalysed by 3-hydroxybutyryl-CoA dehydrogenase: AYC65_10480, AYC65_20435.
9) 3-Oxoadipyl-CoA => Succinyl-CoA. Reaction R00829. No gene is listed for this step.

[Further reactions]
- Phenylacetyl-CoA => Phenylacetic acid. Phenylacetyl-CoA + H2O <=> Phenylacetic acid + CoA (R09840, EC 3.1.2.-). Catalysed by acyl-CoA thioesterase: AYC65_20440.
- Phenylpyruvate <=> L-Phenylalanine. L-Phenylalanine + 2-Oxoglutarate <=> Phenylpyruvate + L-Glutamate (R00694, EC 2.6.1.1, 2.6.1.9). Catalysed by aspartate aminotransferase: AYC65_06865, AYC65_04880, AYC65_13995; histidinol-phosphate aminotransferase: AYC65_10610.
- D-Phenylalanine => Phenylpyruvate. D-Phenylalanine + H2O + Quinone <=> Phenylpyruvate + Ammonia + Hydroquinone (R01374, EC 1.4.5.1). Catalysed by D-amino-acid dehydrogenase: AYC65_07310.
- Phenylpyruvate => 2-Hydroxyphenylacetate. Phenylpyruvate + Oxygen <=> 2-Hydroxyphenylacetate + CO2 (R01372, EC 1.13.11.27). Catalysed by 4-hydroxyphenylpyruvate dioxygenase: AYC65_10935.
- L-Phenylalanine => 2-Phenylacetamide. L-Phenylalanine + Oxygen <=> 2-Phenylacetamide + CO2 (R00698, EC 1.11.1.21). Catalysed by catalase-peroxidase: AYC65_08870.
